MapMan bin: Nucleotide metabolism > purines > catabolism > xanthine dehydrogenase (XDH)
Species: Lupinus albus
Database: MapMan bin assignment (PLAZA 5.0)
Identifier: 6.1.5.4
Parent bin: Nucleotide metabolism > purines > catabolism

Genes assigned to this bin (1):
- Lalb_Chr24g0397071
